# Lipoic acid metabolism - Arabidopsis thaliana (thale cress)
KEGG pathway ath00785
Organism: Arabidopsis thaliana (thale cress) (Eukaryotes > Plants > Eudicots > Mustard family)
Class: Metabolism > Metabolism of cofactors and vitamins

Pyruvate oxidation, pyruvate => acetyl-CoA (module M00307, complete in this genome)
1. Pyruvate + Thiamin diphosphate => 2-(alpha-Hydroxyethyl)thiamine diphosphate. Pyruvate + Thiamin diphosphate <=> 2-(alpha-Hydroxyethyl)thiamine diphosphate + CO2 (R00014, EC 1.2.4.1). Catalysed by pyruvate dehydrogenase E1 component subunit alpha: PDH-E1_ALPHA (AT1G01090), IAR4 (AT1G24180), E1_ALPHA (AT1G59900); pyruvate dehydrogenase E1 component subunit beta: PDH-E1_BETA (AT1G30120), AT2G34590, MAB1 (AT5G50850).
2. 2-(alpha-Hydroxyethyl)thiamine diphosphate + Enzyme N6-(lipoyl)lysine <=> [Dihydrolipoyllysine-residue acetyltransferase] S-acetyldihydrolipoyllysine + Thiamin diphosphate (R03270, EC 1.2.4.1). Catalysed by pyruvate dehydrogenase E1 component subunit alpha: PDH-E1_ALPHA, IAR4, E1_ALPHA; pyruvate dehydrogenase E1 component subunit beta: PDH-E1_BETA, AT2G34590, MAB1.
3. [Dihydrolipoyllysine-residue acetyltransferase] S-acetyldihydrolipoyllysine => Acetyl-CoA + Enzyme N6-(dihydrolipoyl)lysine. Acetyl-CoA + Enzyme N6-(dihydrolipoyl)lysine <=> CoA + [Dihydrolipoyllysine-residue acetyltransferase] S-acetyldihydrolipoyllysine (R02569, EC 2.3.1.12). Catalysed by pyruvate dehydrogenase E2 component (dihydrolipoyllysine-residue acetyltransferase): EMB3003 (AT1G34430), AT1G54220, AT3G13930, LTA2 (AT3G25860), LTA3 (AT3G52200).
* Alternative to steps 1-3: Pyruvate => Acetyl-CoA. Pyruvate + CoA + NAD+ <=> Acetyl-CoA + CO2 + NADH + H+ (R00209, EC 1.2.1.104). Catalysed by pyruvate dehydrogenase E1 component subunit alpha: PDH-E1_ALPHA, IAR4, E1_ALPHA; pyruvate dehydrogenase E1 component subunit beta: PDH-E1_BETA, AT2G34590, MAB1; dihydrolipoyl dehydrogenase: mtLPD1 (AT1G48030), LPD1 (AT3G16950), mtLPD2 (AT3G17240), AT4G16155; pyruvate dehydrogenase E2 component (dihydrolipoyllysine-residue acetyltransferase): EMB3003, AT1G54220, AT3G13930, LTA2, LTA3.
4. Enzyme N6-(dihydrolipoyl)lysine <=> Enzyme N6-(lipoyl)lysine. Enzyme N6-(dihydrolipoyl)lysine + NAD+ <=> Enzyme N6-(lipoyl)lysine + NADH + H+ (R07618, EC 1.8.1.4). Catalysed by dihydrolipoyl dehydrogenase: mtLPD1, LPD1, mtLPD2, AT4G16155.

Lipoic acid biosynthesis, plants and bacteria, octanoyl-ACP => dihydrolipoyl-E2/H (module M00881, complete in this genome)
1. Octanoyl-[acp] => [Lipoyl-carrier protein E2]-N6-octanoyl-L-lysine. Octanoyl-[acp] + Lipoyl-carrier protein E2 <=> [Lipoyl-carrier protein E2]-N6-octanoyl-L-lysine + Acyl-carrier protein (R12427, EC 2.3.1.181). Catalysed by lipoyl(octanoyl) transferase: AT1G47578, AT4G31050.
2. [Lipoyl-carrier protein E2]-N6-octanoyl-L-lysine => Enzyme N6-(dihydrolipoyl)lysine. [Lipoyl-carrier protein E2]-N6-octanoyl-L-lysine + [Fe-S] cluster scaffold protein carrying a [4Fe-4S]2+ cluster + 2 S-Adenosyl-L-methionine + 2 Reduced [2Fe-2S] ferredoxin + 8 H+ <=> Enzyme N6-(dihydrolipoyl)lysine + [Fe-S] cluster scaffold protein + 2 Hydrogen sulfide + 4 Fe2+ + 2 L-Methionine + 2 5'-Deoxyadenosine + 2 Oxidized [2Fe-2S] ferredoxin (R12423, EC 2.8.1.8). Catalysed by lipoyl synthase: LIP1 (AT2G20860), AT5G08415.
3. From the substrate of step 1: Octanoyl-[acp] => [Glycine cleavage system H]-N6-octanoyl-L-lysine. Octanoyl-[acp] + Glycine cleavage system H <=> [Glycine cleavage system H]-N6-octanoyl-L-lysine + Acyl-carrier protein (R12428, EC 2.3.1.181). Catalysed by lipoyl(octanoyl) transferase: AT1G47578, AT4G31050; lipoyl(octanoyl) transferase 2: LIP2 (AT1G04640).
4. [Glycine cleavage system H]-N6-octanoyl-L-lysine => Dihydrolipoylprotein. [Glycine cleavage system H]-N6-octanoyl-L-lysine + [Fe-S] cluster scaffold protein carrying a [4Fe-4S]2+ cluster + 2 S-Adenosyl-L-methionine + 2 Reduced [2Fe-2S] ferredoxin + 8 H+ <=> Dihydrolipoylprotein + [Fe-S] cluster scaffold protein + 2 Hydrogen sulfide + 4 Fe2+ + 2 L-Methionine + 2 5'-Deoxyadenosine + 2 Oxidized [2Fe-2S] ferredoxin (R12424, EC 2.8.1.8). Catalysed by lipoyl synthase: LIP1, AT5G08415.

Glycine cleavage system (module M00621, complete in this genome)
1. Glycine + Lipoylprotein <=> [Protein]-S8-aminomethyldihydrolipoyllysine + CO2 (R03425, EC 1.4.4.2). Catalysed by glycine cleavage system P protein (glycine dehydrogenase): GLDP2 (AT2G26080), GLDP1 (AT4G33010).
2. [Protein]-S8-aminomethyldihydrolipoyllysine + Tetrahydrofolate <=> Dihydrolipoylprotein + 5,10-Methylenetetrahydrofolate + Ammonia (R04125, EC 2.1.2.10). Catalysed by glycine cleavage system T protein (aminomethyltransferase): AT1G11860.
3. Dihydrolipoylprotein <=> Lipoylprotein. Dihydrolipoylprotein + NAD+ <=> Lipoylprotein + NADH + H+ (R03815, EC 1.8.1.4). Catalysed by dihydrolipoyl dehydrogenase: mtLPD1, LPD1, mtLPD2, AT4G16155.
4. From the substrate of step 2: Glycine + Tetrahydrofolate => Ammonia + 5,10-Methylenetetrahydrofolate. Glycine + Tetrahydrofolate + NAD+ <=> 5,10-Methylenetetrahydrofolate + Ammonia + CO2 + NADH + H+ (R01221, EC 1.4.1.27). Catalysed by glycine cleavage system P protein (glycine dehydrogenase): GLDP2, GLDP1; dihydrolipoyl dehydrogenase: mtLPD1, LPD1, mtLPD2, AT4G16155; glycine cleavage system T protein (aminomethyltransferase): AT1G11860; glycine cleavage system H protein: AT1G32470, AT2G35120, GDCH (AT2G35370).

Further reactions
* Links Enzyme N6-(dihydrolipoyl)lysine + 2-Methylpropanoyl-CoA and [Dihydrolipoyllysine-residue (2-methylpropanoyl)transferase] S-(2-methylpropanoyl)dihydrolipoyllysine. 2-Methylpropanoyl-CoA + Enzyme N6-(dihydrolipoyl)lysine <=> CoA + [Dihydrolipoyllysine-residue (2-methylpropanoyl)transferase] S-(2-methylpropanoyl)dihydrolipoyllysine (R02662, EC 2.3.1.168). Catalysed by 2-oxoisovalerate dehydrogenase E2 component (dihydrolipoyl transacylase): BCE2 (AT3G06850).
* Links Enzyme N6-(dihydrolipoyl)lysine + (S)-2-Methylbutanoyl-CoA and [Dihydrolipoyllysine-residue (2-methylpropanoyl)transferase] S-(2-methylbutanoyl)dihydrolipoyllysine. (S)-2-Methylbutanoyl-CoA + Enzyme N6-(dihydrolipoyl)lysine <=> CoA + [Dihydrolipoyllysine-residue (2-methylpropanoyl)transferase] S-(2-methylbutanoyl)dihydrolipoyllysine (R03174, EC 2.3.1.168). Catalysed by 2-oxoisovalerate dehydrogenase E2 component (dihydrolipoyl transacylase): BCE2.
* Links Enzyme N6-(dihydrolipoyl)lysine + 3-Methylbutanoyl-CoA and [Dihydrolipoyllysine-residue (2-methylpropanoyl)transferase] S-(3-methylbutanoyl)dihydrolipoyllysine. 3-Methylbutanoyl-CoA + Enzyme N6-(dihydrolipoyl)lysine <=> CoA + [Dihydrolipoyllysine-residue (2-methylpropanoyl)transferase] S-(3-methylbutanoyl)dihydrolipoyllysine (R04097, EC 2.3.1.168). Catalysed by 2-oxoisovalerate dehydrogenase E2 component (dihydrolipoyl transacylase): BCE2.
* 2-Oxoglutarate + Thiamin diphosphate => 3-Carboxy-1-hydroxypropyl-ThPP. 2-Oxoglutarate + Thiamin diphosphate <=> 3-Carboxy-1-hydroxypropyl-ThPP + CO2 (R00621, EC 1.2.4.2). Catalysed by 2-oxoglutarate dehydrogenase E1 component: AT3G55410, AT5G65750.
* 3-Carboxy-1-hydroxypropyl-ThPP + Enzyme N6-(lipoyl)lysine <=> [Dihydrolipoyllysine-residue succinyltransferase] S-succinyldihydrolipoyllysine + Thiamin diphosphate (R03316, EC 1.2.4.2). Catalysed by 2-oxoglutarate dehydrogenase E1 component: AT3G55410, AT5G65750.
* Links Thiamin diphosphate + 3-Methyl-2-oxobutanoic acid and 2-Methyl-1-hydroxypropyl-ThPP. 3-Methyl-2-oxobutanoic acid + Thiamin diphosphate <=> 2-Methyl-1-hydroxypropyl-ThPP + CO2 (R07599, EC 1.2.4.4). Catalysed by 2-oxoisovalerate dehydrogenase E1 component subunit alpha: AT1G21400, AT5G09300, AT5G34780; 2-oxoisovalerate dehydrogenase E1 component subunit beta: BCDH_BETA1 (AT1G55510), DIN4 (AT3G13450).
* Links 2-Methyl-1-hydroxypropyl-ThPP + Enzyme N6-(lipoyl)lysine and Thiamin diphosphate + [Dihydrolipoyllysine-residue (2-methylpropanoyl)transferase] S-(2-methylpropanoyl)dihydrolipoyllysine. 2-Methyl-1-hydroxypropyl-ThPP + Enzyme N6-(lipoyl)lysine <=> [Dihydrolipoyllysine-residue (2-methylpropanoyl)transferase] S-(2-methylpropanoyl)dihydrolipoyllysine + Thiamin diphosphate (R07600, EC 1.2.4.4). Catalysed by 2-oxoisovalerate dehydrogenase E1 component subunit alpha: AT1G21400, AT5G09300, AT5G34780; 2-oxoisovalerate dehydrogenase E1 component subunit beta: BCDH_BETA1, DIN4.
* Links Thiamin diphosphate + 4-Methyl-2-oxopentanoate and 3-Methyl-1-hydroxybutyl-ThPP. 4-Methyl-2-oxopentanoate + Thiamin diphosphate <=> 3-Methyl-1-hydroxybutyl-ThPP + CO2 (R07601, EC 1.2.4.4). Catalysed by 2-oxoisovalerate dehydrogenase E1 component subunit alpha: AT1G21400, AT5G09300, AT5G34780; 2-oxoisovalerate dehydrogenase E1 component subunit beta: BCDH_BETA1, DIN4.
* Links 3-Methyl-1-hydroxybutyl-ThPP + Enzyme N6-(lipoyl)lysine and Thiamin diphosphate + [Dihydrolipoyllysine-residue (2-methylpropanoyl)transferase] S-(3-methylbutanoyl)dihydrolipoyllysine. 3-Methyl-1-hydroxybutyl-ThPP + Enzyme N6-(lipoyl)lysine <=> [Dihydrolipoyllysine-residue (2-methylpropanoyl)transferase] S-(3-methylbutanoyl)dihydrolipoyllysine + Thiamin diphosphate (R07602, EC 1.2.4.4). Catalysed by 2-oxoisovalerate dehydrogenase E1 component subunit alpha: AT1G21400, AT5G09300, AT5G34780; 2-oxoisovalerate dehydrogenase E1 component subunit beta: BCDH_BETA1, DIN4.
* Links Thiamin diphosphate + (S)-3-Methyl-2-oxopentanoic acid and 2-Methyl-1-hydroxybutyl-ThPP. (S)-3-Methyl-2-oxopentanoic acid + Thiamin diphosphate <=> 2-Methyl-1-hydroxybutyl-ThPP + CO2 (R07603, EC 1.2.4.4). Catalysed by 2-oxoisovalerate dehydrogenase E1 component subunit alpha: AT1G21400, AT5G09300, AT5G34780; 2-oxoisovalerate dehydrogenase E1 component subunit beta: BCDH_BETA1, DIN4.
* Links 2-Methyl-1-hydroxybutyl-ThPP + Enzyme N6-(lipoyl)lysine and Thiamin diphosphate + [Dihydrolipoyllysine-residue (2-methylpropanoyl)transferase] S-(2-methylbutanoyl)dihydrolipoyllysine. 2-Methyl-1-hydroxybutyl-ThPP + Enzyme N6-(lipoyl)lysine <=> [Dihydrolipoyllysine-residue (2-methylpropanoyl)transferase] S-(2-methylbutanoyl)dihydrolipoyllysine + Thiamin diphosphate (R07604, EC 1.2.4.4). Catalysed by 2-oxoisovalerate dehydrogenase E1 component subunit alpha: AT1G21400, AT5G09300, AT5G34780; 2-oxoisovalerate dehydrogenase E1 component subunit beta: BCDH_BETA1, DIN4.
* [Dihydrolipoyllysine-residue succinyltransferase] S-glutaryldihydrolipoyllysine => Enzyme N6-(dihydrolipoyl)lysine + Glutaryl-CoA. Glutaryl-CoA + Enzyme N6-(dihydrolipoyl)lysine <=> CoA + [Dihydrolipoyllysine-residue succinyltransferase] S-glutaryldihydrolipoyllysine (R02571, EC 2.3.1.61). Catalysed by 2-oxoglutarate dehydrogenase E2 component (dihydrolipoamide succinyltransferase): AT4G26910, AT5G55070.
* [Dihydrolipoyllysine-residue succinyltransferase] S-succinyldihydrolipoyllysine => Succinyl-CoA + Enzyme N6-(dihydrolipoyl)lysine. Succinyl-CoA + Enzyme N6-(dihydrolipoyl)lysine <=> CoA + [Dihydrolipoyllysine-residue succinyltransferase] S-succinyldihydrolipoyllysine (R02570, EC 2.3.1.61). Catalysed by 2-oxoglutarate dehydrogenase E2 component (dihydrolipoamide succinyltransferase): AT4G26910, AT5G55070.

Modules complete in this genome
* Glycine cleavage system (M00621)
* Pyruvate oxidation, pyruvate => acetyl-CoA (M00307)
* Lipoic acid biosynthesis, plants and bacteria, octanoyl-ACP => dihydrolipoyl-E2/H (M00881)
* Lipoic acid biosynthesis, eukaryotes, octanoyl-ACP => dihydrolipoyl-H (M00882)
